Pathway: Monobactam biosynthesis - Streptomyces luteireticuli
KEGG pathway slua00261
Organism: Streptomyces luteireticuli (Prokaryotes > Bacteria > Actinomycetota > Streptomyces)
The steps and any description are KEGG's general ones. This genome's genes are matched to them by orthology.
Class: Metabolism > Biosynthesis of other secondary metabolites

Monobactams are beta-lactam antibiotics containing a monocyclic beta-lactam nucleus, which is structurally different from penicillin and cephalosporin core structures with another fused ring. This diagram shows biosynthesis of nocardicin A, a naturally occurring monobactam, via the pentapeptide formed by condensation of L-4-hydroxyphenylglycine (L-pHPG), L-arginine and L-serine. Other naturally occurring monobactams are also shown but the biosynthetic pathway is not yet fully characterized. Sulfazecin and other 3-aminomonobactamic acid derivatives are derived from serine or threonine, and tabtoxinine-beta-lactam is a phytotoxin. Aztreonam, a synthetic monobactam originally isolated as SQ 26,180 from Chromobacterium violaceum, is the first clinically used monobactam.

Reactions
- L-4-Hydroxyphenylglycine + L-Arginine + L-Serine => Nocardicin G. 5 ATP + 3 L-4-Hydroxyphenylglycine + L-Arginine + L-Serine + H2O <=> 5 AMP + 5 Diphosphate + Nocardicin G + L-4-Hydroxyphenylglycyl-L-arginine (R10880). Catalysed by MbtH protein: AB8735_03810, AB8735_34790.
- L-Aspartate => 4-Phospho-L-aspartate. ATP + L-Aspartate <=> ADP + 4-Phospho-L-aspartate (R00480, EC 2.7.2.4). Catalysed by aspartate kinase: AB8735_02900, AB8735_20300.
- Sulfate => Adenylyl sulfate. ATP + Sulfate <=> Diphosphate + Adenylyl sulfate (R00529, EC 2.7.7.4). Catalysed by sulfate adenylyltransferase subunit 1: AB8735_28935; sulfate adenylyltransferase subunit 2: cysD (AB8735_28940).
- Pyruvate + L-Aspartate 4-semialdehyde => (2S,4S)-4-Hydroxy-2,3,4,5-tetrahydrodipicolinate. L-Aspartate 4-semialdehyde + Pyruvate <=> (2S,4S)-4-Hydroxy-2,3,4,5-tetrahydrodipicolinate + H2O (R10147, EC 4.3.3.7). Catalysed by 4-hydroxy-tetrahydrodipicolinate synthase: dapA (AB8735_10280), dapA (AB8735_27420), AB8735_30215.
- (2S,4S)-4-Hydroxy-2,3,4,5-tetrahydrodipicolinate => 2,3,4,5-Tetrahydrodipicolinate. 2,3,4,5-Tetrahydrodipicolinate + NAD+ + H2O <=> (2S,4S)-4-Hydroxy-2,3,4,5-tetrahydrodipicolinate + NADH + H+ (R04198, EC 1.17.1.8). Catalysed by 4-hydroxy-tetrahydrodipicolinate reductase: dapB (AB8735_27400).
- (2S,4S)-4-Hydroxy-2,3,4,5-tetrahydrodipicolinate => 2,3,4,5-Tetrahydrodipicolinate. 2,3,4,5-Tetrahydrodipicolinate + NADP+ + H2O <=> (2S,4S)-4-Hydroxy-2,3,4,5-tetrahydrodipicolinate + NADPH + H+ (R04199, EC 1.17.1.8). Catalysed by 4-hydroxy-tetrahydrodipicolinate reductase: dapB.

Other genes on the map
- AB8735_14480: aspartate-semialdehyde dehydrogenase [K00133; EC 1.2.1.11]
